L-histidine biosynthesis in Prevotella pectinovora

Class: Amino-acid biosynthesis. Proteins placed by automatic annotation (unreviewed entries).

Sub-pathway: L-histidine from 5-phospho-alpha-D-ribose 1-diphosphate
Step 7 of 9: histidinol-phosphate transaminase (EC 2.6.1.9). Genes: hisC (ST44_11665, A0A0D0IRF4)
  L-histidinol phosphate + 2-oxoglutarate = 3-(imidazol-4-yl)-2-oxopropyl phosphate + L-glutamate [RHEA:23744]
